Organism: Cucumis sativus L.
Source: MapMan bin assignment (PLAZA 5.0)

Genes assigned to this bin (1):
- CsaV3_6G003940

MapMan bin: Protein biosynthesis > translation initiation > Pre-Initiation Complex (PIC) module > eIF2 Met-tRNA binding factor activity > eIF2-alpha kinase (GCN2)
Identifier: 17.4.1.2.5
Parent bin: Protein biosynthesis > translation initiation > Pre-Initiation Complex (PIC) module > eIF2 Met-tRNA binding factor activity
